N(7)-methylguanine-tRNA biosynthesis in Gracilibacillus salitolerans

Class: tRNA modification. Proteins placed by automatic annotation (unreviewed entries).

Member: tRNA (guanine(46)-N(7))-methyltransferase (EC 2.1.1.33). Genes: trmB (GI584_15475, A0A5Q2TMQ9)
  guanosine(46) in tRNA + S-adenosyl-L-methionine = N(7)-methylguanosine(46) in tRNA + S-adenosyl-L-homocysteine [RHEA:42708]
